Gut microbiome atlas model msp_1947: genome-scale metabolic model of unclassified Lactobacillus (metagenomic species pangenome msp_1947)
An automatically built model of a metagenomic species pangenome from the Human Gut Microbiome Atlas. It has no gene rules.

The model has 897 reactions, 948 metabolites and 0 genes. Metabolites by compartment: cytosol 827, boundary 120, extracellularC 1.
The model file names no subsystems; reactions are grouped by the subsystem or pathway that their identifiers have in BiGG, VMH, KEGG or MetaCyc, so a group may be only a fragment of its pathway.

Subsystems (reactions, genes):
- Reactions with no subsystem: 237, 0
- Transport: 131, 0
- Exchange and demand reactions: 113, 0
- Purine metabolism: 42, 0
- Pyrimidine metabolism: 34, 0
- Porphyrin and chlorophyll metabolism: 12, 0
- Glycolysis / Gluconeogenesis: 11, 0
- Galactose metabolism: 11, 0
- Lysine biosynthesis: 11, 0
- Arginine and proline metabolism: 11, 0
- Aminoacyl-tRNA biosynthesis: 11, 0
- Nicotinate and nicotinamide metabolism: 10, 0
- Pentose and glucuronate interconversions: 10, 0
- Amino sugar and nucleotide sugar metabolism: 10, 0
- Pentose phosphate pathway: 10, 0
- Terpenoid backbone biosynthesis: 10, 0
- Glycine, serine and threonine metabolism: 9, 0
- Fatty acid biosynthesis: 9, 0
- Pantothenate and CoA biosynthesis: 8, 0
- One carbon pool by folate: 8, 0
- Drug metabolism - other enzymes: 8, 0
- Cysteine and methionine metabolism: 7, 0
- Alanine, aspartate and glutamate metabolism: 7, 0
- Thiamine metabolism: 7, 0
- Fructose and mannose metabolism: 7, 0
- Phenylalanine, tyrosine and tryptophan biosynthesis: 7, 0
- Starch and sucrose metabolism: 6, 0
- Glycerolipid metabolism: 6, 0
- Peptidoglycan biosynthesis: 6, 0
- Glyoxylate and dicarboxylate metabolism: 5, 0
- Glutathione metabolism: 5, 0
- Riboflavin metabolism: 4, 0
- Vitamin B6 metabolism: 4, 0
- Streptomycin biosynthesis: 4, 0
- Propanoate metabolism: 4, 0
- Glycerophospholipid metabolism: 4, 0
- Butanoate metabolism: 4, 0
- Primary bile acid biosynthesis: 4, 0
- Pyruvate metabolism: 3, 0
- Taurine and hypotaurine metabolism: 3, 0
- Fatty Acid Degradation: 3, 0
- D-Glutamine and D-glutamate metabolism: 3, 0
- D-Alanine metabolism: 3, 0
- Folate biosynthesis: 3, 0
- Sphingolipid metabolism: 3, 0
- Drug metabolism - cytochrome P450: 3, 0
- Citrate cycle (TCA cycle): 2, 0
- Sulfur metabolism: 2, 0
- Ubiquinone and other terpenoid-quinone biosynthesis: 2, 0
- Carbon fixation in photosynthetic organisms: 2, 0
- Biotin metabolism: 2, 0
- Inositol phosphate metabolism: 2, 0
- Histidine metabolism: 2, 0
- Cyanoamino acid metabolism: 2, 0
- Selenocompound metabolism: 2, 0
- Naphthalene degradation: 2, 0
- Ascorbate and aldarate metabolism: 2, 0
- Lipoic acid metabolism: 2, 0
- Chloroalkane and chloroalkene degradation: 2, 0
- (aminomethyl)phosphonate degradation: 1, 0
- pyruvate fermentation to acetate and lactate I: 1, 0
- superoxide radicals degradation: 1, 0
- beta-Alanine metabolism: 1, 0
- Phenylalanine metabolism: 1, 0
- Methane metabolism: 1, 0
- pentose phosphate pathway (oxidative branch) I: 1, 0
- Fatty acid elongation: 1, 0
- Valine, leucine and isoleucine biosynthesis: 1, 0
- Nitrogen metabolism: 1, 0
- superpathway of (Kdo)2-lipid A biosynthesis: 1, 0
- succinoglycan biosynthesis: 1, 0
- sedoheptulose bisphosphate bypass: 1, 0
- Synthesis and degradation of ketone bodies: 1, 0
- Retinol metabolism: 1, 0
- L-lysine biosynthesis I: 1, 0
- Polyketide sugar unit biosynthesis: 1, 0
- L-cysteine degradation III: 1, 0
- Lysine degradation: 1, 0
- Caprolactam degradation: 1, 0
- enterobacterial common antigen biosynthesis: 1, 0
- lactose degradation II: 1, 0
- Tyrosine metabolism: 1, 0
- Phenylpropanoid biosynthesis: 1, 0
- Aminobenzoate degradation: 1, 0
- Butirosin and neomycin biosynthesis: 1, 0
- Biosynthesis of ansamycins: 1, 0
- Metabolism of xenobiotics by cytochrome P450: 1, 0
- N-Glycan biosynthesis: 1, 0
- Ether lipid metabolism: 1, 0
- Penicillin and cephalosporin biosynthesis: 1, 0
- UREA CYCLE: 1, 0
- Biosynthesis of unsaturated fatty acids: 1, 0
- superpathway of cytosolic glycolysis (plants), pyruvate dehydrogenase and TCA cycle: 1, 0
- superpathway of phospholipid biosynthesis I (bacteria): 1, 0
- Phosphonate and phosphinate metabolism: 1, 0
- ketogluconate metabolism: 1, 0
- Limonene and pinene degradation: 1, 0
- ATP biosynthesis: 1, 0
- L-leucine degradation I: 1, 0

Biomass reaction Biomass_Bacteria: 54.613 H2O + 59.98 ATP + 0.001787 NAD + 4.5e-05 NADH + 0.000335 NADPH + 0.000112 NADP + 0.000168 CoA + 0.01128 NH3 + 0.000223 FAD + 0.000223 Pyridoxal phosphate + 0.000223 S-Adenosyl-L-methionine + 0.000279 Acetyl-CoA + 0.2557 L-Glutamate + 0.000223 Heme + 0.003008 Mn2+ + 0.5953 Glycine + 0.003008 Zn2+ + 0.4991 L-Alanine + 0.2091 GTP + 0.3334 L-Lysine + 0.2342 L-Aspartate + 0.000223 GSH + 0.00376 Sulfate + 0.2874 L-Arginine + 0.1298 CTP + 0.2557 L-Glutamine + 0.2097 L-Serine + 0.000223 TPP + 0.003008 Cu2+ + 0.1493 L-Methionine + 0.1401 UTP + 0.004512 Ca2+ + 0.05523 L-Tryptophan + 0.18 L-Phenylalanine + 0.134 L-Tyrosine + 3.1e-05 Malonyl-CoA + 9.8e-05 Succinyl-CoA + 0.08899 L-Cysteine + 0.000223 Tetrahydrofolate + 0.004512 Cl- + 0.4378 L-Leucine + 0.02481 dATP + 0.03327 Putrescine + 0.0921 L-Histidine + 0.000223 5-10-Methylenetetrahydrofolate + 0.2148 L-Proline + 0.2342 L-Asparagine + 0.003008 Co2+ + 0.4119 L-Valine + 0.2465 L-Threonine + 0.000223 10-Formyltetrahydrofolate + 0.000223 Chorismate + 0.000223 Riboflavin + 0.02561 dGTP + 0.007519 Mg + 0.006744 Spermidine + 0.2823 L-Isoleucine + 0.000223 5-Methyltetrahydrofolate + 0.02561 dCTP + 0.02481 TTP + 0.000223 Siroheme + 5.5e-05 Bactoprenyl diphosphate + 0.006767 Fe2+ + 0.006767 fe3 + 0.001345 two linked disacharide tripeptide murein units (uncrosslinked, middle of chain) + 0.000605 two disacharide linked murein units, tripeptide crosslinked tetrapeptide (A2pm->D-ala) (middle of chain) + 0.005381 two linked disacharide tetrapeptide murein units (uncrosslinked, middle of chain) + 0.005448 two disacharide linked murein units, tetrapeptide corsslinked tetrapeptide (A2pm->D-ala) (middle of chain) + 0.000673 three disacharide linked murein units (tetrapeptide crosslinked tetrapeptide (A2pm->D-ala) & tetrapeptide corsslinked tetrapeptide (A2pm->D-ala)) (middle of chain) => 59.81 ADP + 58.8062 Phosphate + 0.7498 PPi + 59.81 H+ + Biomass